One subsystem of EMBL GEMs Lactobacillus fabifermentans DSM 21115, a genome-scale metabolic model of Lactobacillus fabifermentans DSM 21115: 9 reactions and 2 genes.
The model file names no subsystems; reactions are grouped by the subsystem or pathway that their identifiers have in BiGG, VMH, KEGG or MetaCyc, so a group may be only a fragment of its pathway.

1. 2-aceto-2-hydroxybutanoate synthase, EC 2.2.1.6
   2-Oxobutanoate + H+ + Pyruvate => (S)-2-Aceto-2-hydroxybutanoate + CO2  (cytosol)
   Genes: WP_024624477.1

2. Ketol-acid reductoisomerase (2-Acetolactate), EC 1.1.1.86
   (S)-2-Aceto-2-hydroxybutanoate + H+ + NADPH <=> (R)-2,3-Dihydroxy-3-methylpentanoate + NADP+  (cytosol)

3. Dihydroxy-acid dehydratase (2,3-dihydroxy-3-methylpentanoate), EC 4.2.1.9
   (R)-2,3-Dihydroxy-3-methylpentanoate => (S)-3-Methyl-2-oxopentanoate + H2O  (cytosol)

4. Isoleucine transaminase, EC 2.6.1.42
   2-Oxoglutarate + L-Isoleucine <=> (S)-3-Methyl-2-oxopentanoate + L-Glutamate  (cytosol)
   Genes: WP_024625206.1

5. Leucine transaminase, EC 2.6.1.67
   2-Oxoglutarate + L-Leucine <=> 4-Methyl-2-oxopentanoate + L-Glutamate  (cytosol)
   Genes: WP_024625206.1

6. L leucine dehydrogenase, EC 1.4.1.9
   H2O + L-Leucine + NAD+ <=> 4-Methyl-2-oxopentanoate + H+ + NADH + Ammonium  (cytosol)

7. Valine transaminase, EC 2.6.1.6
   2-Oxoglutarate + L-Valine <=> 3-Methyl-2-oxobutanoate + L-Glutamate  (cytosol)
   Genes: WP_024625206.1

8. Valine dehydrogenase, EC 1.4.1.23, 1.4.1.9
   H2O + NAD+ + L-Valine <=> 3-Methyl-2-oxobutanoate + H+ + NADH + Ammonium  (cytosol)

9. Acetolactate synthase, EC 2.2.1.6
   H+ + 2 Pyruvate => (S)-2-Acetolactate + CO2  (cytosol)
   Genes: WP_024624477.1

Subsystem: Valine, leucine, and isoleucine metabolism